Hopanoid biosynthesis in Paenibacillus curdlanolyticus YK9

Class: Secondary metabolite biosynthesis. Proteins placed by automatic annotation (unreviewed entries).

Other members. Genes: PaecuDRAFT_1319 (E0I6P7)
